Organism: Eragrostis curvula
Source: MapMan bin assignment (PLAZA 5.0)

Lysine decarboxylase (3):
EJB05_03603, EJB05_03586, EJB05_57792

MapMan bin: Polyamine metabolism > cadaverine biosynthesis
Identifier: 8.3
Parent bin: Polyamine metabolism
Child terms with annotated genes: Polyamine metabolism > cadaverine biosynthesis > lysine decarboxylase (3)
